# CLEFT LIP AND PALATE-CRANIOFACIAL DYSMORPHISM-CONGENITAL HEART DEFECT-HEARING LOSS SYNDROME

Organism: Mus musculus
Source: Rat Genome Database disease ontology annotations
Evidence codes: ISO sequence orthology

This is a syndromic disease that has developmental abnormalities involving structures of the heart, cleft lip/palate, craniofacial dysmoprhism, and hearing loss. It has material basis in mutation in the HYAL2 gene on chromosome 3p21.31.

Genes annotated directly (1):
- Hyal2 (hyaluronoglucosaminidase 2): ISO from ClinVar PMID:25741868

Identifier: DOID:9009257
Synonyms: CLEFT LIP AND PALATE/CRANIOFACIAL DYSMORPHISM/CONGENITAL HEART DEFECT/HEARING LOSS SYNDROME; cleft lip and palate, craniofacial dysmorphism, congenital heart defect, deafness syndrome; hyaluronidase 2 deficiency
Parent terms: is a orofacial cleft; is a congenital heart disease; is a Hearing Loss; is a Craniofacial Abnormalities
